Pyridoxal 5'-phosphate biosynthesis in Amycolatopsis xylanica

Class: Cofactor biosynthesis. Proteins placed by automatic annotation (unreviewed entries).

Member: pyridoxal 5'-phosphate synthase (glutamine hydrolyzing) (EC 4.3.3.6). Genes: pdxS (SAMN05421504_101322, A0A1H2SS26)
  aldehydo-D-ribose 5-phosphate + D-glyceraldehyde 3-phosphate + L-glutamine = pyridoxal 5'-phosphate + L-glutamate + phosphate + 3 H2O + H(+) [RHEA:31507]
Member: pyridoxal 5'-phosphate synthase (glutamine hydrolyzing) (EC 4.3.3.6); glutaminase (EC 3.5.1.2). Genes: pdxT (SAMN05421504_101331, A0A1H2ST50)
  aldehydo-D-ribose 5-phosphate + D-glyceraldehyde 3-phosphate + L-glutamine = pyridoxal 5'-phosphate + L-glutamate + phosphate + 3 H2O + H(+) [RHEA:31507]
  L-glutamine + H2O = L-glutamate + NH4(+) [RHEA:15889]
